MapMan bin: Carbohydrate metabolism > gluconeogenesis > cytosolic fructose-1,6-bisphosphatase
Species: Marchantia polymorpha
Database: MapMan bin assignment (PLAZA 5.0)
Identifier: 3.10.3
Parent bin: Carbohydrate metabolism > gluconeogenesis

Genes assigned to this bin (2):
- Mapoly0005s0291
- Mapoly0047s0030
